Protein lipoylation via endogenous pathway in Rothia dentocariosa

Class: Protein modification. Proteins placed by automatic annotation (unreviewed entries).

Sub-pathway: protein N(6)-(lipoyl)lysine from octanoyl-[acyl-carrier-protein]
Step 1 of 2: lipoyl(octanoyl) transferase (EC 2.3.1.181). Genes: lipB (CRM92_03055, A0A2A8D8B3)
  octanoyl-[ACP] + L-lysyl-[protein] = N(6)-octanoyl-L-lysyl-[protein] + holo-[ACP] + H(+) [RHEA:17665]
Step 2 of 2: lipoyl synthase (EC 2.8.1.8). Genes: lipA (CRM92_03060, A0A269YM00)
  [[Fe-S] cluster scaffold protein carrying a second [4Fe-4S](2+) cluster] + N(6)-octanoyl-L-lysyl-[protein] + 2 oxidized [2Fe-2S]-[ferredoxin] + 2 S-adenosyl-L-methionine + 4 H(+) = [[Fe-S] cluster scaffold protein] + N(6)-[(R)-dihydrolipoyl]-L-lysyl-[protein] + 4 Fe(3+) + 2 hydrogen sulfide + 2 5'-deoxyadenosine + 2 L-methionine + 2 reduced [2Fe-2S]-[ferredoxin] [RHEA:16585]
